Chorismate biosynthesis in Micromonospora craterilacus

Class: Metabolic intermediate biosynthesis. Proteins placed by automatic annotation (unreviewed entries).

Sub-pathway: chorismate from D-erythrose 4-phosphate and phosphoenolpyruvate
Step 1 of 7: 3-deoxy-7-phosphoheptulonate synthase (EC 2.5.1.54). Genes: C1I95_32020 (A0A2W2DZF5), C1I95_23010 (A0A2W2EJH9)
  D-erythrose 4-phosphate + phosphoenolpyruvate + H2O = 7-phospho-2-dehydro-3-deoxy-D-arabino-heptonate + phosphate [RHEA:14717]
Step 2 of 7: 3-dehydroquinate synthase (EC 4.2.3.4). Genes: aroB (C1I95_13265, A0A2W2EP61)
  7-phospho-2-dehydro-3-deoxy-D-arabino-heptonate = 3-dehydroquinate + phosphate [RHEA:21968]
Step 3 of 7: 3-dehydroquinate dehydratase (EC 4.2.1.10). Genes: aroQ (C1I95_13260, A0A2W2F0X4)
  3-dehydroquinate = 3-dehydroshikimate + H2O [RHEA:21096]
Step 5 of 7: shikimate kinase (EC 2.7.1.71). Genes: aroK (C1I95_13270, A0A2W2E2T1)
  shikimate + ATP = 3-phosphoshikimate + ADP + H(+) [RHEA:13121]
Step 6 of 7: 3-phosphoshikimate 1-carboxyvinyltransferase (EC 2.5.1.19). Genes: aroA (C1I95_03085, A0A2W2ELM9)
  3-phosphoshikimate + phosphoenolpyruvate = 5-O-(1-carboxyvinyl)-3-phosphoshikimate + phosphate [RHEA:21256]
Step 7 of 7: chorismate synthase (EC 4.2.3.5). Genes: aroC (C1I95_13275, A0A2W2EYA5)
  5-O-(1-carboxyvinyl)-3-phosphoshikimate = chorismate + phosphate [RHEA:21020]
